One subsystem of Path2Models BMID000000141841, a genome-scale metabolic model of Burkholderia thailandensis (strain E264 / ATCC 700388 / DSM 13276 / CIP 106301): 1 reaction and 1 gene.
The model assigns no subsystems; reactions are grouped by the KEGG pathway of their KEGG reaction, so a group may be only a fragment of its pathway. Arrows are two-way because the pipeline did not curate directions.

1. FMNH2:NAD+ oxidoreductase, EC 1.5.1.-, 1.5.1.29, 1.5.1.39, 1.5.1.41, 1.5.1.42
   2 H(+) + NADH(2-) + flavin mononucleotide ⇌ FMNH2 + NAD(+)  (intracellular)
   Genes: BTH_RS05015 [BTH_II0965]
   KEGG R05705

Subsystem: Biosynthesis of type II polyketide products